Pyruvate fermentation in Pasteurella bettyae CCUG 2042

Class: Fermentation. Proteins placed by automatic annotation (unreviewed entries).

Sub-pathway: formate from pyruvate
Step 1 of 1: formate C-acetyltransferase (EC 2.3.1.54). Genes: pflB (HMPREF1052_1154, I3DJA2)
  formate + acetyl-CoA = pyruvate + CoA [RHEA:11844]
